# Glycerophospholipid metabolism - Nocardioides aquaticus
KEGG pathway naqu00564
Organism: Nocardioides aquaticus (Prokaryotes > Bacteria > Actinomycetota > Nocardioides)
Projected from a reference pathway through KEGG orthologs, so not all of it need apply to this organism.
Class: Metabolism > Lipid metabolism

[Reactions]
- Phosphatidate => CDP-diacylglycerol. CTP + Phosphatidate <=> Diphosphate + CDP-diacylglycerol (R01799, EC 2.7.7.41). Catalysed by phosphatidate cytidylyltransferase: cdsA (ENKNEFLB_01416).
- 1,2-Diacyl-sn-glycerol => Phosphatidate. ATP + 1,2-Diacyl-sn-glycerol <=> ADP + Phosphatidate (R02240, EC 2.7.1.107). Catalysed by diacylglycerol kinase (ATP): dagK_4 (ENKNEFLB_02393).
- sn-Glycero-3-phosphocholine => sn-Glycerol 3-phosphate + Choline. sn-Glycero-3-phosphocholine + H2O <=> Choline + sn-Glycerol 3-phosphate (R01030, EC 3.1.4.46). Catalysed by glycerophosphoryl diester phosphodiesterase: glpQ_1 (ENKNEFLB_02377), ENKNEFLB_02455, glpQ_2 (ENKNEFLB_03506), glpQ1_1 (ENKNEFLB_00118).
- sn-Glycerol 3-phosphate <=> Glycerone phosphate. sn-Glycerol 3-phosphate + NAD+ <=> Glycerone phosphate + NADH + H+ (R00842, EC 1.1.1.94). Catalysed by glycerol-3-phosphate dehydrogenase (NAD(P)+): gpsA (ENKNEFLB_01348).
- 1-Acyl-sn-glycerol 3-phosphate => Phosphatidate. Phosphatidate + CoA <=> 1-Acyl-sn-glycerol 3-phosphate + Acyl-CoA (R02241, EC 2.3.1.51). Catalysed by 1-acyl-sn-glycerol-3-phosphate acyltransferase: ENKNEFLB_01531, plsC_2 (ENKNEFLB_02073), plsC_3 (ENKNEFLB_03257).
- sn-Glycerol 3-phosphate <=> Glycerone phosphate. sn-Glycerol 3-phosphate + NADP+ <=> Glycerone phosphate + NADPH + H+ (R00844, EC 1.1.1.94). Catalysed by glycerol-3-phosphate dehydrogenase (NAD(P)+): gpsA.
- sn-Glycerol 3-phosphate <=> Glycerone phosphate. sn-Glycerol 3-phosphate + FAD <=> Glycerone phosphate + FADH2 (R00848, EC 1.1.5.3). Catalysed by glycerol-3-phosphate dehydrogenase: glpD2 (ENKNEFLB_02690).
- sn-Glycerol 3-phosphate => CDP-glycerol. CTP + sn-Glycerol 3-phosphate <=> Diphosphate + CDP-glycerol (R00856, EC 2.7.7.39). Catalysed by glycerol-3-phosphate cytidylyltransferase: tagD (ENKNEFLB_01792).
- sn-Glycero-3-phosphoethanolamine => Ethanolamine + sn-Glycerol 3-phosphate. sn-Glycero-3-phosphoethanolamine + H2O <=> Ethanolamine + sn-Glycerol 3-phosphate (R01470, EC 3.1.4.46). Catalysed by glycerophosphoryl diester phosphodiesterase: glpQ_1, ENKNEFLB_02455, glpQ_2, glpQ1_1.
- CDP-diacylglycerol => Phosphatidylglycerophosphate. CDP-diacylglycerol + sn-Glycerol 3-phosphate <=> CMP + Phosphatidylglycerophosphate (R01801, EC 2.7.8.5). Catalysed by CDP-diacylglycerol---glycerol-3-phosphate 3-phosphatidyltransferase: pgsA2 (ENKNEFLB_02941).
- CDP-diacylglycerol + Phosphatidylglycerol => Cardiolipin. Phosphatidylglycerol + CDP-diacylglycerol <=> Cardiolipin + CMP (R02030, EC 2.7.8.41). Catalysed by cardiolipin synthase (CMP-forming): pgsA1 (ENKNEFLB_02265).
- Phosphatidylglycerol => Cardiolipin. 2 Phosphatidylglycerol <=> Cardiolipin + Glycerol (R07390, EC 2.7.8.-). Catalysed by cardiolipin synthase A/B: cls (ENKNEFLB_02553), clsA_3 (ENKNEFLB_02644), clsA_1 (ENKNEFLB_00196).
- CDP-diacylglycerol => Phosphatidylcholine. CDP-diacylglycerol + Choline <=> CMP + Phosphatidylcholine (R05794, EC 2.7.8.24). Catalysed by phosphatidylcholine synthase: pcsA (ENKNEFLB_02178).
